Gut microbiome atlas model msp_0081: Steroid hormone biosynthesis
Organism: unclassified Prevotella (metagenomic species pangenome msp_0081)
17 reactions.
The model file names no subsystems; reactions are grouped by the subsystem or pathway that their identifiers have in BiGG, VMH, KEGG or MetaCyc, so a group may be only a fragment of its pathway.

1. Testosterone:NAD+ oxidoreductase, EC 1.1.1.51, 1.1.1.63, 1.1.1.239
   NADH + H+ + Androstenedione → NAD + Testosterone  (cytosol)

2. 3beta-Hydroxyandrost-5-en-17-one 3-sulfate sulfohydrolase, EC 3.1.6.2
   H2O + Dehydroepiandrosterone sulfate → Sulfate + H+ + DHA  (cytosol)

3. Cholesterol-sulfate sulfohydrolase, EC 3.1.6.2
   Sulfate + Cholesterol ⇌ H2O + Cholesterol sulfate  (cytosol)

4. Pregnenolone-sulfate sulfohydrolase, EC 3.1.6.2
   Sulfate + Pregnenolone ⇌ H2O + Pregnenolone sulfate  (cytosol)

5. Estrone 3-sulfate sulfohydrolase, EC 3.1.6.1
   H2O + Estrone 3-sulfate → Sulfate + H+ + Estrone  (cytosol)

6. Estradiol-17beta:NAD+ 17-oxidoreductase, EC 1.1.1.51, 1.1.1.62
   NADH + H+ + Estrone → NAD + Estradiol  (cytosol)

7. Estradiol-17beta:NADP+ 17-oxidoreductase, EC 1.1.1.51, 1.1.1.62
   NADPH + H+ + Estrone → NADP + Estradiol  (cytosol)

8. rxn03258, EC 2.1.1.6
   S-Adenosyl-L-methionine + 2-Hydroxyestrone → S-Adenosyl-homocysteine + H+ + 2-Methoxyestrone  (cytosol)

9. rxn03260, EC 2.1.1.-
   S-Adenosyl-L-methionine + 2-OH-Estradiol → S-Adenosyl-homocysteine + H+ + 2-Methoxyestradiol-17beta  (cytosol)

10. Cortolone:NAD+ oxidoreductase, EC 1.1.1.53
   NADH + H+ + Urocortisone → NAD + Cortolone  (cytosol)

11. Cortol:NAD+ oxidoreductase, EC 1.1.1.53
   NADH + H+ + Urocortisol → NAD + Cortol  (cytosol)

12. 3alpha,20alpha,21-Trihydroxy-5beta-pregnane-11-one:NAD+, EC 1.1.1.53
   NADH + H+ + 5beta-Pregnane-3alpha,21-diol-11,20-dione → NAD + 3alpha,20alpha,21-Trihydroxy-5beta-pregnane-11-one  (cytosol)

13. Pregnanediol:NAD+ oxidoreductase, EC 1.1.1.53
   NADH + H+ + 3alpha-Hydroxy-5beta-pregnane-20-one → NAD + Diol  (cytosol)

14. Estriol:NAD+ 17-oxidoreductase, EC 1.1.1.62
   NADH + H+ + 16alpha-Hydroxyestrone → NAD + Estriol  (cytosol)

15. Estriol:NADP+ 17-oxidoreductase, EC 1.1.1.62
   NADP + Estriol ⇌ NADPH + H+ + 16alpha-Hydroxyestrone  (cytosol)

16. 11beta,17beta-dihydroxy-4-androsten-3-one:NAD+ 17-oxidoreductase, EC 1.1.1.62
   NADH + H+ + 4-Androsten-11beta-ol-3,17-dione → NAD + 11beta-Hydroxytestosterone  (cytosol)

17. 11beta,17beta-dihydroxy-4-androsten-3-one:NADP+ 17-oxidoreductase, EC 1.1.1.62
   NADP + 11beta-Hydroxytestosterone ⇌ NADPH + H+ + 4-Androsten-11beta-ol-3,17-dione  (cytosol)